Organism: Chryseobacterium limigenitum. Proteins placed by automatic annotation (unreviewed entries).

Other members. Genes: SAMN05216324_12727 (A0A1K2IYH7)

Pathway: glycosylphosphatidylinositol-anchor biosynthesis (glycolipid biosynthesis) in Chryseobacterium limigenitum.
